A KEGG organism pathway
Organism: Paenibacillus durus (Prokaryotes > Bacteria > Bacilli > Paenibacillus)
Derived from the reference map by orthology, which does not show that the pathway is active here.

Genes:
PDUR_03090: hypothetical protein [K01448; EC 3.5.1.28]
PDUR_05460: N-acetylmuramoyl-L-alanine amidase [K01448; EC 3.5.1.28]
PDUR_11440: N-acetylmuramoyl-L-alanine amidase [K01448; EC 3.5.1.28]
PDUR_17175: N-acetylmuramoyl-L-alanine amidase [K01448; EC 3.5.1.28]
PDUR_17180: hypothetical protein [K01448; EC 3.5.1.28]
PDUR_23510: hypothetical protein [K01448; EC 3.5.1.28]
PDUR_24280: N-acetylmuramoyl-L-alanine amidase [K01448; EC 3.5.1.28]
PDUR_09425: serine protease [K04771; EC 3.4.21.107]
PDUR_27635: serine protease [K04771; EC 3.4.21.107]

Name of this pathway: Cationic antimicrobial peptide (CAMP) resistance - Paenibacillus durus
KEGG pathway pdu01503
Class: Human Diseases > Drug resistance: antimicrobial

Cationic antimicrobial peptides (CAMPs) play an important role in host defense against microbial infection and are key components of the innate immune response. These are found among all classes of life ranging from prokaryotes to humans. In addition to the natural peptides, thousands of synthetic variants have been produced. CAMPs weaken the integrity of the bacterial inner and outer membranes and subsequently kill bacterial cells. On the other hand, bacteria have developed a number of mechanisms against CAMPs. These resistance mechanisms include decreased affinity to CAMPs by substitution of anionic cell surface constituents with cationic molecules; biosynthesis and crosslinking of cell envelope components; external trapping mechanisms that bind or neutralize the CAMPs by direct secretion of proteins, or the release of CAMPs binding molecules from the host cell surface; membrane efflux pumps; and production of peptidases.
